KDO(2)-lipid A biosynthesis in Parvularcula dongshanensis

Class: Glycolipid biosynthesis. Proteins placed by automatic annotation (unreviewed entries).

Other members. Genes: acpP (GGQ59_002677, A0A840I7A7)
